One subsystem of Photobacterium_phosphoreum_S19_bc15_testmultiplegenomes (TheMEMOLab/SalmonMicrobialGenomeAtlas_SMGA), a genome-scale metabolic model of Photobacterium phosphoreum: 153 reactions and 32 genes (part 2 of 2).

84. isopentadecanoyl-Phosphatidylglycerophosphate phosphohydrolase
   H2O + Phosphatidylglycerophosphate (13-methyltetradecanoyl, iso-C15) -> Phosphatidylglycerol (13-methyltetradecanoyl, iso-C15) + phosphate  (cytosol)
   Genes: Photobacterium_phosphoreum_S19_bc15__testmultiplegenomes.RAST.CDS.2739 or Photobacterium_phosphoreum_S19_bc15__testmultiplegenomes.RAST.CDS.1988

85. isohexadecanoyl-CDPdiacylglycerolsn-glycerol-3-phosphate 3-phosphatidyltransferase
   CDP-1,2-diisohexadecanoylglycerol (14-methyl-pentadecanoyl, iso-C16) + Glycerol 3-phosphate -> CMP + H+ + Phosphatidylglycerophosphate (14-methylpentadecanoyl, iso-C16)  (cytosol)
   Genes: Photobacterium_phosphoreum_S19_bc15__testmultiplegenomes.RAST.CDS.1560

86. isohexadecanoyl-Phosphatidylglycerophosphate phosphohydrolase
   H2O + Phosphatidylglycerophosphate (14-methylpentadecanoyl, iso-C16) -> Phosphatidylglycerol (14-methylpentadecanoyl, iso-C16) + phosphate  (cytosol)
   Genes: Photobacterium_phosphoreum_S19_bc15__testmultiplegenomes.RAST.CDS.2739 or Photobacterium_phosphoreum_S19_bc15__testmultiplegenomes.RAST.CDS.1988

87. isoheptadecanoyl-CDPdiacylglycerolsn-glycerol-3-phosphate 3-phosphatidyltransferase
   CDP-1,2-diisoheptadecanoylglycerol (15-methyl-hexadecanoyl, iso-C17) + Glycerol 3-phosphate -> CMP + H+ + Phosphatidylglycerophosphate (15-methyl-hexadecanoyl, iso-C17)  (cytosol)
   Genes: Photobacterium_phosphoreum_S19_bc15__testmultiplegenomes.RAST.CDS.1560

88. isoheptadecanoyl-Phosphatidylglycerophosphate phosphohydrolase
   H2O + Phosphatidylglycerophosphate (15-methyl-hexadecanoyl, iso-C17) -> Phosphatidylglycerol (15-methyl-hexadecanoyl, iso-C17) + phosphate  (cytosol)
   Genes: Photobacterium_phosphoreum_S19_bc15__testmultiplegenomes.RAST.CDS.2739 or Photobacterium_phosphoreum_S19_bc15__testmultiplegenomes.RAST.CDS.1988

89. Lysophospholipase L1 (2-acylglycerophosphotidate, n-C18:0)
   1-octadecanoyl-sn-glycerol 3-phosphate + H2O -> Glycerol 3-phosphate + H+ + octadecanoate (n-C18:0)  (cytosol)
   Genes: Photobacterium_phosphoreum_S19_bc15__testmultiplegenomes.RAST.CDS.3767 or Photobacterium_phosphoreum_S19_bc15__testmultiplegenomes.RAST.CDS.3768 or Photobacterium_phosphoreum_S19_bc15__testmultiplegenomes.RAST.CDS.429

90. Phosphatidylserine syntase (n-C18:0), EC 2.7.8.8
   CDP-1,2-dioctadecanoylglycerol + L-serine -> CMP + H+ + phosphatidylserine (dioctadecanoyl, n-C18:0)  (cytosol)
   Genes: Photobacterium_phosphoreum_S19_bc15__testmultiplegenomes.RAST.CDS.194

91. Phosphatidylserine decarboxylase (n-C18:0), EC 4.1.1.65
   H+ + phosphatidylserine (dioctadecanoyl, n-C18:0) -> CO2 + phosphatidylethanolamine (dioctadecanoyl, n-C18:0)  (cytosol)
   Genes: Photobacterium_phosphoreum_S19_bc15__testmultiplegenomes.RAST.CDS.2070 or Photobacterium_phosphoreum_S19_bc15__testmultiplegenomes.RAST.CDS.1825 or Photobacterium_phosphoreum_S19_bc15__testmultiplegenomes.RAST.CDS.121

92. diacylglycerol kinase (n-C18:1)
   1,2-Diacyl-sn-glycerol (dioctadec-11-enoyl, n-C18:1) + ATP -> ADP + H+ + 1,2-dioctadec-11-enoyl-sn-glycerol 3-phosphate  (cytosol)
   Genes: Photobacterium_phosphoreum_S19_bc15__testmultiplegenomes.RAST.CDS.3421

93. Glycerophosphodiester Phosphodiesterase (Glycerophosphocholine), EC 3.1.4.2, 3.1.4.46
   sn-Glycero-3-phosphocholine + H2O -> Choline + Glycerol 3-phosphate + H+  (cytosol)
   Genes: Photobacterium_phosphoreum_S19_bc15__testmultiplegenomes.RAST.CDS.3147

94. Glycerophosphodiester phosphodiesterase (Glycerophosphoserine), EC 3.1.4.46
   Glycerophosphoserine + H2O -> Glycerol 3-phosphate + H+ + L-serine  (cytosol)
   Genes: Photobacterium_phosphoreum_S19_bc15__testmultiplegenomes.RAST.CDS.3147

95. anteisopentadecanoyl-CDPdiacylglycerol-serine O-phosphatidyltransferase
   CDP-1,2-dianteisopentadecanoylglycerol (12-methyl-tetradecanoyl, anteiso-C15) + L-serine -> CMP + H+ + Phosphatidylserine (12-methyl-tetradecanoyl, anteiso-C15)  (cytosol)
   Genes: Photobacterium_phosphoreum_S19_bc15__testmultiplegenomes.RAST.CDS.194

96. anteisopentadecanoyl-phosphatidylserine decarboxylase
   H+ + Phosphatidylserine (12-methyl-tetradecanoyl, anteiso-C15) -> CO2 + Phosphatidylethanolamine (12-methyl-tetradecanoyl, anteiso-C15)  (cytosol)
   Genes: Photobacterium_phosphoreum_S19_bc15__testmultiplegenomes.RAST.CDS.2070 or Photobacterium_phosphoreum_S19_bc15__testmultiplegenomes.RAST.CDS.1825 or Photobacterium_phosphoreum_S19_bc15__testmultiplegenomes.RAST.CDS.121

97. anteisoheptadecanoyl-CDPdiacylglycerol-serine O-phosphatidyltransferase
   CDP-1,2-dianteisoheptadecanoylglycerol (14-methyl-hexadecanoyl, anteiso-C17) + L-serine -> CMP + H+ + Phosphatidylserine (14-methyl-hexadecanoyl, anteiso-C17)  (cytosol)
   Genes: Photobacterium_phosphoreum_S19_bc15__testmultiplegenomes.RAST.CDS.194

98. anteisoheptadecanoyl-phosphatidylserine decarboxylase
   H+ + Phosphatidylserine (14-methyl-hexadecanoyl, anteiso-C17) -> CO2 + Phosphatidylethanolamine (14-methyl-hexadecanoyl, anteiso-C17)  (cytosol)
   Genes: Photobacterium_phosphoreum_S19_bc15__testmultiplegenomes.RAST.CDS.2070 or Photobacterium_phosphoreum_S19_bc15__testmultiplegenomes.RAST.CDS.121 or Photobacterium_phosphoreum_S19_bc15__testmultiplegenomes.RAST.CDS.1825

99. isotetradecanoyl-CDPdiacylglycerol-serine O-phosphatidyltransferase
   CDP-1,2-diisotetradecanoylglycerol (12-methyl-tridecanoyl, iso-C14) + L-serine -> CMP + H+ + Phosphatidylserine (12-methyl-tridecanoyl, iso-C14)  (cytosol)
   Genes: Photobacterium_phosphoreum_S19_bc15__testmultiplegenomes.RAST.CDS.194

100. isotetradecanoyl-phosphatidylserine decarboxylase
   H+ + Phosphatidylserine (12-methyl-tridecanoyl, iso-C14) -> CO2 + Phosphatidylethanolamine (12-methyl-tridecanoyl, iso-C14)  (cytosol)
   Genes: Photobacterium_phosphoreum_S19_bc15__testmultiplegenomes.RAST.CDS.2070 or Photobacterium_phosphoreum_S19_bc15__testmultiplegenomes.RAST.CDS.121 or Photobacterium_phosphoreum_S19_bc15__testmultiplegenomes.RAST.CDS.1825

101. isopentadecanoyl-CDPdiacylglycerol-serine O-phosphatidyltransferase
   CDP-1,2-diisopentadecanoylglycerol (13-methyl-tetradecanoyl, iso-C15) + L-serine -> CMP + H+ + Phosphatidylserine (13-methyl-tetradecanoyl, iso-C15)  (cytosol)
   Genes: Photobacterium_phosphoreum_S19_bc15__testmultiplegenomes.RAST.CDS.194

102. isopentadecanoyl-phosphatidylserine decarboxylase
   H+ + Phosphatidylserine (13-methyl-tetradecanoyl, iso-C15) -> CO2 + Phosphatidylethanolamine (13-methyl-tetradecanoyl, iso-C15)  (cytosol)
   Genes: Photobacterium_phosphoreum_S19_bc15__testmultiplegenomes.RAST.CDS.2070 or Photobacterium_phosphoreum_S19_bc15__testmultiplegenomes.RAST.CDS.1825 or Photobacterium_phosphoreum_S19_bc15__testmultiplegenomes.RAST.CDS.121

103. isohexadecanoyl-CDPdiacylglycerol-serine O-phosphatidyltransferase
   CDP-1,2-diisohexadecanoylglycerol (14-methyl-pentadecanoyl, iso-C16) + L-serine -> CMP + H+ + Phosphatidylserine (14-methyl-pentadecanoyl, iso-C16)  (cytosol)
   Genes: Photobacterium_phosphoreum_S19_bc15__testmultiplegenomes.RAST.CDS.194

104. isohexadecanoyl-phosphatidylserine decarboxylase
   H+ + Phosphatidylserine (14-methyl-pentadecanoyl, iso-C16) -> CO2 + Phosphatidylethanolamine (14-methyl-pentadecanoyl, iso-C16)  (cytosol)
   Genes: Photobacterium_phosphoreum_S19_bc15__testmultiplegenomes.RAST.CDS.2070 or Photobacterium_phosphoreum_S19_bc15__testmultiplegenomes.RAST.CDS.1825 or Photobacterium_phosphoreum_S19_bc15__testmultiplegenomes.RAST.CDS.121

105. isoheptadecanoyl-CDPdiacylglycerol-serine O-phosphatidyltransferase
   CDP-1,2-diisoheptadecanoylglycerol (15-methyl-hexadecanoyl, iso-C17) + L-serine -> CMP + H+ + Phosphatidylserine (15-methyl-hexadecanoyl, iso-C17)  (cytosol)
   Genes: Photobacterium_phosphoreum_S19_bc15__testmultiplegenomes.RAST.CDS.194

106. isoheptadecanoyl-phosphatidylserine decarboxylase
   H+ + Phosphatidylserine (15-methyl-hexadecanoyl, iso-C17) -> CO2 + Phosphatidylethanolamine (15-methyl-hexadecanoyl, iso-C17)  (cytosol)
   Genes: Photobacterium_phosphoreum_S19_bc15__testmultiplegenomes.RAST.CDS.2070 or Photobacterium_phosphoreum_S19_bc15__testmultiplegenomes.RAST.CDS.1825 or Photobacterium_phosphoreum_S19_bc15__testmultiplegenomes.RAST.CDS.121

107. anteisoheptadecanoyl-Diacylglycerol kinase
   1,2-Dianteisoheptadecanoyl-sn-glycerol + ATP -> ADP + H+ + 1,2-dianteisoheptadecanoyl-sn-glycerol 3-phosphate (14-methyl-hexadecanoyl, anteiso-C17)  (cytosol)
   Genes: Photobacterium_phosphoreum_S19_bc15__testmultiplegenomes.RAST.CDS.3421

108. anteisoheptadecanoyl-phosphatidate cytidylyltransferase
   CTP + H+ + 1,2-dianteisoheptadecanoyl-sn-glycerol 3-phosphate (14-methyl-hexadecanoyl, anteiso-C17) -> CDP-1,2-dianteisoheptadecanoylglycerol (14-methyl-hexadecanoyl, anteiso-C17) + Diphosphate  (cytosol)
   Genes: Photobacterium_phosphoreum_S19_bc15__testmultiplegenomes.RAST.CDS.934

109. anteisopentadecanoyl-Diacylglycerol kinase
   1,2-Dianteisopentadecanoyl-sn-glycerol + ATP -> ADP + H+ + 1,2-dianteisopentadecanoyl-sn-glycerol 3-phosphate (12-methyl-tetradecanoyl, anteiso-C15)  (cytosol)
   Genes: Photobacterium_phosphoreum_S19_bc15__testmultiplegenomes.RAST.CDS.3421

110. anteisopentadecanoyl-phosphatidate cytidylyltransferase
   CTP + H+ + 1,2-dianteisopentadecanoyl-sn-glycerol 3-phosphate (12-methyl-tetradecanoyl, anteiso-C15) -> CDP-1,2-dianteisopentadecanoylglycerol (12-methyl-tetradecanoyl, anteiso-C15) + Diphosphate  (cytosol)
   Genes: Photobacterium_phosphoreum_S19_bc15__testmultiplegenomes.RAST.CDS.934

111. isoheptadecanoyl-Diacylglycerol kinase
   1,2-Diisoheptadecanoyl-sn-glycerol + ATP -> ADP + H+ + 1,2-diisoheptadecanoyl-sn-glycerol 3-phosphate (15-methyl-hexadecanoyl, iso-C17)  (cytosol)
   Genes: Photobacterium_phosphoreum_S19_bc15__testmultiplegenomes.RAST.CDS.3421

112. isoheptadecanoyl-phosphatidate cytidylyltransferase
   CTP + H+ + 1,2-diisoheptadecanoyl-sn-glycerol 3-phosphate (15-methyl-hexadecanoyl, iso-C17) -> CDP-1,2-diisoheptadecanoylglycerol (15-methyl-hexadecanoyl, iso-C17) + Diphosphate  (cytosol)
   Genes: Photobacterium_phosphoreum_S19_bc15__testmultiplegenomes.RAST.CDS.934

113. isohexadecanoyl-Diacylglycerol kinase
   1,2-Diisohexadecanoyl-sn-glycerol + ATP -> ADP + H+ + 1,2-diisohexadecanoyl-sn-glycerol 3-phosphate (14-methyl-pentadecanoyl, iso-C16)  (cytosol)
   Genes: Photobacterium_phosphoreum_S19_bc15__testmultiplegenomes.RAST.CDS.3421

114. isohexadecanoyl-phosphatidate cytidylyltransferase
   CTP + H+ + 1,2-diisohexadecanoyl-sn-glycerol 3-phosphate (14-methyl-pentadecanoyl, iso-C16) -> CDP-1,2-diisohexadecanoylglycerol (14-methyl-pentadecanoyl, iso-C16) + Diphosphate  (cytosol)
   Genes: Photobacterium_phosphoreum_S19_bc15__testmultiplegenomes.RAST.CDS.934

115. isopentadecanoyl-Diacylglycerol kinase
   1,2-Diisopentadecanoyl-sn-glycerol + ATP -> ADP + H+ + 1,2-diisopentadecanoyl-sn-glycerol 3-phosphate (13-methyl-tetradecanoyl, iso-C15)  (cytosol)
   Genes: Photobacterium_phosphoreum_S19_bc15__testmultiplegenomes.RAST.CDS.3421

116. isopentadecanoyl-phosphatidate cytidylyltransferase
   CTP + H+ + 1,2-diisopentadecanoyl-sn-glycerol 3-phosphate (13-methyl-tetradecanoyl, iso-C15) -> CDP-1,2-diisopentadecanoylglycerol (13-methyl-tetradecanoyl, iso-C15) + Diphosphate  (cytosol)
   Genes: Photobacterium_phosphoreum_S19_bc15__testmultiplegenomes.RAST.CDS.934

117. isotetradecanoyl-Diacylglycerol kinase
   1,2-Diisotetradecanoyl-sn-glycerol + ATP -> ADP + H+ + 1,2-diisotetradecanoyl-sn-glycerol 3-phosphate (12-methyl-tridecanoyl, iso-C14)  (cytosol)
   Genes: Photobacterium_phosphoreum_S19_bc15__testmultiplegenomes.RAST.CDS.3421

118. isotetradecanoyl-phosphatidate cytidylyltransferase
   CTP + H+ + 1,2-diisotetradecanoyl-sn-glycerol 3-phosphate (12-methyl-tridecanoyl, iso-C14) -> CDP-1,2-diisotetradecanoylglycerol (12-methyl-tridecanoyl, iso-C14) + Diphosphate  (cytosol)
   Genes: Photobacterium_phosphoreum_S19_bc15__testmultiplegenomes.RAST.CDS.934

119. Lysophospholipase L1 (2-acylglycerophosphoethanolamine, n-C12:0)
   1-Acyl-sn-glycero-3-phosphoethanolamine (n-C12:0) + H2O -> laurate + sn-Glycero-3-phosphoethanolamine + H+  (cytosol)
   Genes: Photobacterium_phosphoreum_S19_bc15__testmultiplegenomes.RAST.CDS.3767 or Photobacterium_phosphoreum_S19_bc15__testmultiplegenomes.RAST.CDS.429 or Photobacterium_phosphoreum_S19_bc15__testmultiplegenomes.RAST.CDS.3768

120. Glycerophosphodiester phosphodiesterase (Glycerophosphoethanolamine), EC 3.1.4.2, 3.1.4.46
   sn-Glycero-3-phosphoethanolamine + H2O -> Ethanolamine + Glycerol 3-phosphate + H+  (cytosol)
   Genes: Photobacterium_phosphoreum_S19_bc15__testmultiplegenomes.RAST.CDS.3147

121. Lysophospholipase L1 (2-acylglycerophosphoethanolamine, n-C14:0)
   1-Acyl-sn-glycero-3-phosphoethanolamine (n-C14:0) + H2O -> sn-Glycero-3-phosphoethanolamine + H+ + tetradecanoate (n-C14:0)  (cytosol)
   Genes: Photobacterium_phosphoreum_S19_bc15__testmultiplegenomes.RAST.CDS.3767 or Photobacterium_phosphoreum_S19_bc15__testmultiplegenomes.RAST.CDS.3768 or Photobacterium_phosphoreum_S19_bc15__testmultiplegenomes.RAST.CDS.429

122. Lysophospholipase L1 (2-acylglycerophosphoethanolamine, n-C14:1)
   1-Acyl-sn-glycero-3-phosphoethanolamine (n-C14:1) + H2O -> sn-Glycero-3-phosphoethanolamine + H+ + tetradecenoate (n-C14:1)  (cytosol)
   Genes: Photobacterium_phosphoreum_S19_bc15__testmultiplegenomes.RAST.CDS.429 or Photobacterium_phosphoreum_S19_bc15__testmultiplegenomes.RAST.CDS.3768 or Photobacterium_phosphoreum_S19_bc15__testmultiplegenomes.RAST.CDS.3767

123. Lysophospholipase L1 (2-acylglycerophosphoethanolamine, n-C16:0)
   1-Acyl-sn-glycero-3-phosphoethanolamine (n-C16:0) + H2O -> sn-Glycero-3-phosphoethanolamine + H+ + Hexadecanoate (n-C16:0)  (cytosol)
   Genes: Photobacterium_phosphoreum_S19_bc15__testmultiplegenomes.RAST.CDS.429 or Photobacterium_phosphoreum_S19_bc15__testmultiplegenomes.RAST.CDS.3768 or Photobacterium_phosphoreum_S19_bc15__testmultiplegenomes.RAST.CDS.3767

124. Lysophospholipase L1 (2-acylglycerophosphoethanolamine, n-C16:1)
   1-Acyl-sn-glycero-3-phosphoethanolamine (n-C16:1) + H2O -> sn-Glycero-3-phosphoethanolamine + H+ + Hexadecenoate (n-C16:1)  (cytosol)
   Genes: Photobacterium_phosphoreum_S19_bc15__testmultiplegenomes.RAST.CDS.3767 or Photobacterium_phosphoreum_S19_bc15__testmultiplegenomes.RAST.CDS.3768 or Photobacterium_phosphoreum_S19_bc15__testmultiplegenomes.RAST.CDS.429

125. Lysophospholipase L1 (2-acylglycerophosphoglycerol, n-C12:0)
   1-Acyl-sn-glycero-3-phosphoglycerol (n-C12:0) + H2O -> laurate + Glycerophosphoglycerol + H+  (cytosol)
   Genes: Photobacterium_phosphoreum_S19_bc15__testmultiplegenomes.RAST.CDS.3768 or Photobacterium_phosphoreum_S19_bc15__testmultiplegenomes.RAST.CDS.429 or Photobacterium_phosphoreum_S19_bc15__testmultiplegenomes.RAST.CDS.3767

126. Glycerophosphodiester phosphodiesterase (Glycerophosphoglycerol), EC 3.1.4.46
   Glycerophosphoglycerol + H2O -> Glycerol 3-phosphate + Glycerol + H+  (cytosol)
   Genes: Photobacterium_phosphoreum_S19_bc15__testmultiplegenomes.RAST.CDS.3147

127. Lysophospholipase L1 (2-acylglycerophosphoglycerol, n-C14:0)
   1-Acyl-sn-glycero-3-phosphoglycerol (n-C14:0) + H2O -> Glycerophosphoglycerol + H+ + tetradecanoate (n-C14:0)  (cytosol)
   Genes: Photobacterium_phosphoreum_S19_bc15__testmultiplegenomes.RAST.CDS.429 or Photobacterium_phosphoreum_S19_bc15__testmultiplegenomes.RAST.CDS.3768 or Photobacterium_phosphoreum_S19_bc15__testmultiplegenomes.RAST.CDS.3767

128. Lysophospholipase L1 (2-acylglycerophosphoglycerol, n-C14:1)
   1-Acyl-sn-glycero-3-phosphoglycerol (n-C14:1) + H2O -> Glycerophosphoglycerol + H+ + tetradecenoate (n-C14:1)  (cytosol)
   Genes: Photobacterium_phosphoreum_S19_bc15__testmultiplegenomes.RAST.CDS.3768 or Photobacterium_phosphoreum_S19_bc15__testmultiplegenomes.RAST.CDS.429 or Photobacterium_phosphoreum_S19_bc15__testmultiplegenomes.RAST.CDS.3767

129. Lysophospholipase L1 (2-acylglycerophosphoglycerol, n-C16:0)
   1-Acyl-sn-glycero-3-phosphoglycerol (n-C16:0) + H2O -> Glycerophosphoglycerol + H+ + Hexadecanoate (n-C16:0)  (cytosol)
   Genes: Photobacterium_phosphoreum_S19_bc15__testmultiplegenomes.RAST.CDS.3768 or Photobacterium_phosphoreum_S19_bc15__testmultiplegenomes.RAST.CDS.429 or Photobacterium_phosphoreum_S19_bc15__testmultiplegenomes.RAST.CDS.3767

130. Lysophospholipase L1 (2-acylglycerophosphoglycerol, n-C16:1)
   1-Acyl-sn-glycero-3-phosphoglycerol (n-C16:1) + H2O -> Glycerophosphoglycerol + H+ + Hexadecenoate (n-C16:1)  (cytosol)
   Genes: Photobacterium_phosphoreum_S19_bc15__testmultiplegenomes.RAST.CDS.3768 or Photobacterium_phosphoreum_S19_bc15__testmultiplegenomes.RAST.CDS.429 or Photobacterium_phosphoreum_S19_bc15__testmultiplegenomes.RAST.CDS.3767

131. Lysophospholipase L1 (2-acylglycerophosphoglycerol, n-C18:0)
   1-Acyl-sn-glycero-3-phosphoglycerol (n-C18:0) + H2O -> Glycerophosphoglycerol + H+ + octadecanoate (n-C18:0)  (cytosol)
   Genes: Photobacterium_phosphoreum_S19_bc15__testmultiplegenomes.RAST.CDS.3767 or Photobacterium_phosphoreum_S19_bc15__testmultiplegenomes.RAST.CDS.429 or Photobacterium_phosphoreum_S19_bc15__testmultiplegenomes.RAST.CDS.3768

132. Lysophospholipase L1 (2-acylglycerophosphoglycerol, n-C18:1)
   1-Acyl-sn-glycero-3-phosphoglycerol (n-C18:1) + H2O -> Glycerophosphoglycerol + H+ + octadecenoate (n-C18:1)  (cytosol)
   Genes: Photobacterium_phosphoreum_S19_bc15__testmultiplegenomes.RAST.CDS.3767 or Photobacterium_phosphoreum_S19_bc15__testmultiplegenomes.RAST.CDS.429 or Photobacterium_phosphoreum_S19_bc15__testmultiplegenomes.RAST.CDS.3768

133. Lysophospholipase L2 (2-acylglycerophosphotidate, n-C12:0), EC 3.1.1.5
   2-dodecanoyl-sn-glycerol 3-phosphate + H2O -> laurate + Glycerol 3-phosphate + 2 H+  (cytosol)
   Genes: Photobacterium_phosphoreum_S19_bc15__testmultiplegenomes.RAST.CDS.429 or Photobacterium_phosphoreum_S19_bc15__testmultiplegenomes.RAST.CDS.3768 or Photobacterium_phosphoreum_S19_bc15__testmultiplegenomes.RAST.CDS.3767

134. Lysophospholipase L2 (2-acylglycerophosphotidate, n-C14:0), EC 3.1.1.5
   2-tetradecanoyl-sn-glycerol 3-phosphate + H2O -> Glycerol 3-phosphate + 2 H+ + tetradecanoate (n-C14:0)  (cytosol)
   Genes: Photobacterium_phosphoreum_S19_bc15__testmultiplegenomes.RAST.CDS.3768 or Photobacterium_phosphoreum_S19_bc15__testmultiplegenomes.RAST.CDS.429 or Photobacterium_phosphoreum_S19_bc15__testmultiplegenomes.RAST.CDS.3767

135. Lysophospholipase L2 (2-acylglycerophosphotidate, n-C14:1), EC 3.1.1.5
   2-tetradec-7-enoyl-sn-glycerol 3-phosphate + H2O -> Glycerol 3-phosphate + 2 H+ + tetradecenoate (n-C14:1)  (cytosol)
   Genes: Photobacterium_phosphoreum_S19_bc15__testmultiplegenomes.RAST.CDS.3767 or Photobacterium_phosphoreum_S19_bc15__testmultiplegenomes.RAST.CDS.429 or Photobacterium_phosphoreum_S19_bc15__testmultiplegenomes.RAST.CDS.3768

136. Lysophospholipase L2 (2-acylglycerophosphotidate, n-C16:0), EC 3.1.1.5
   2-hexadecanoyl-sn-glycerol 3-phosphate + H2O -> Glycerol 3-phosphate + 2 H+ + Hexadecanoate (n-C16:0)  (cytosol)
   Genes: Photobacterium_phosphoreum_S19_bc15__testmultiplegenomes.RAST.CDS.3767 or Photobacterium_phosphoreum_S19_bc15__testmultiplegenomes.RAST.CDS.429 or Photobacterium_phosphoreum_S19_bc15__testmultiplegenomes.RAST.CDS.3768

137. Lysophospholipase L2 (2-acylglycerophosphotidate, n-C16:1)
   2-hexadec-9-enoyl-sn-glycerol 3-phosphate + H2O -> Glycerol 3-phosphate + 2 H+ + Hexadecenoate (n-C16:1)  (cytosol)
   Genes: Photobacterium_phosphoreum_S19_bc15__testmultiplegenomes.RAST.CDS.3768 or Photobacterium_phosphoreum_S19_bc15__testmultiplegenomes.RAST.CDS.429 or Photobacterium_phosphoreum_S19_bc15__testmultiplegenomes.RAST.CDS.3767

138. Lysophospholipase L2 (2-acylglycerophosphotidate, n-C18:1)
   2-octadec-11-enoyl-sn-glycerol 3-phosphate + H2O -> Glycerol 3-phosphate + 2 H+ + octadecenoate (n-C18:1)  (cytosol)
   Genes: Photobacterium_phosphoreum_S19_bc15__testmultiplegenomes.RAST.CDS.3767 or Photobacterium_phosphoreum_S19_bc15__testmultiplegenomes.RAST.CDS.429 or Photobacterium_phosphoreum_S19_bc15__testmultiplegenomes.RAST.CDS.3768

139. Lysophospholipase L2 (2-acylglycerophosphoethanolamine, n-C12:0)
   2-Acyl-sn-glycero-3-phosphoethanolamine (n-C12:0) + H2O -> laurate + sn-Glycero-3-phosphoethanolamine + H+  (cytosol)
   Genes: Photobacterium_phosphoreum_S19_bc15__testmultiplegenomes.RAST.CDS.429 or Photobacterium_phosphoreum_S19_bc15__testmultiplegenomes.RAST.CDS.3768 or Photobacterium_phosphoreum_S19_bc15__testmultiplegenomes.RAST.CDS.3767

140. Lysophospholipase L2 (2-acylglycerophosphoethanolamine, n-C14:0)
   2-Acyl-sn-glycero-3-phosphoethanolamine (n-C14:0) + H2O -> sn-Glycero-3-phosphoethanolamine + H+ + tetradecanoate (n-C14:0)  (cytosol)
   Genes: Photobacterium_phosphoreum_S19_bc15__testmultiplegenomes.RAST.CDS.429 or Photobacterium_phosphoreum_S19_bc15__testmultiplegenomes.RAST.CDS.3768 or Photobacterium_phosphoreum_S19_bc15__testmultiplegenomes.RAST.CDS.3767

141. Lysophospholipase L2 (2-acylglycerophosphoethanolamine, n-C14:1)
   2-Acyl-sn-glycero-3-phosphoethanolamine (n-C14:1) + H2O -> sn-Glycero-3-phosphoethanolamine + H+ + tetradecenoate (n-C14:1)  (cytosol)
   Genes: Photobacterium_phosphoreum_S19_bc15__testmultiplegenomes.RAST.CDS.429 or Photobacterium_phosphoreum_S19_bc15__testmultiplegenomes.RAST.CDS.3768 or Photobacterium_phosphoreum_S19_bc15__testmultiplegenomes.RAST.CDS.3767

142. Lysophospholipase L2 (2-acylglycerophosphoethanolamine, n-C16:0), EC 3.1.1.5
   2-Acyl-sn-glycero-3-phosphoethanolamine (n-C16:0) + H2O -> sn-Glycero-3-phosphoethanolamine + H+ + Hexadecanoate (n-C16:0)  (cytosol)
   Genes: Photobacterium_phosphoreum_S19_bc15__testmultiplegenomes.RAST.CDS.3767 or Photobacterium_phosphoreum_S19_bc15__testmultiplegenomes.RAST.CDS.3768 or Photobacterium_phosphoreum_S19_bc15__testmultiplegenomes.RAST.CDS.429

143. Lysophospholipase L2 (2-acylglycerophosphoethanolamine, n-C16:1)
   2-Acyl-sn-glycero-3-phosphoethanolamine (n-C16:1) + H2O -> sn-Glycero-3-phosphoethanolamine + H+ + Hexadecenoate (n-C16:1)  (cytosol)
   Genes: Photobacterium_phosphoreum_S19_bc15__testmultiplegenomes.RAST.CDS.429 or Photobacterium_phosphoreum_S19_bc15__testmultiplegenomes.RAST.CDS.3768 or Photobacterium_phosphoreum_S19_bc15__testmultiplegenomes.RAST.CDS.3767

144. Lysophospholipase L2 (2-acylglycerophosphoethanolamine, n-C18:0), EC 3.1.1.5
   2-Acyl-sn-glycero-3-phosphoethanolamine (n-C18:0) + H2O -> sn-Glycero-3-phosphoethanolamine + H+ + octadecanoate (n-C18:0)  (cytosol)
   Genes: Photobacterium_phosphoreum_S19_bc15__testmultiplegenomes.RAST.CDS.3767 or Photobacterium_phosphoreum_S19_bc15__testmultiplegenomes.RAST.CDS.3768 or Photobacterium_phosphoreum_S19_bc15__testmultiplegenomes.RAST.CDS.429

145. Lysophospholipase L2 (2-acylglycerophosphoethanolamine, n-C18:1)
   2-Acyl-sn-glycero-3-phosphoethanolamine (n-C18:1) + H2O -> sn-Glycero-3-phosphoethanolamine + H+ + octadecenoate (n-C18:1)  (cytosol)
   Genes: Photobacterium_phosphoreum_S19_bc15__testmultiplegenomes.RAST.CDS.429 or Photobacterium_phosphoreum_S19_bc15__testmultiplegenomes.RAST.CDS.3768 or Photobacterium_phosphoreum_S19_bc15__testmultiplegenomes.RAST.CDS.3767

146. Lysophospholipase L2 (2-acylglycerophosphoglycerol, n-C12:0)
   2-Acyl-sn-glycero-3-phosphoglycerol (n-C12:0) + H2O -> laurate + Glycerophosphoglycerol + H+  (cytosol)
   Genes: Photobacterium_phosphoreum_S19_bc15__testmultiplegenomes.RAST.CDS.3767 or Photobacterium_phosphoreum_S19_bc15__testmultiplegenomes.RAST.CDS.429 or Photobacterium_phosphoreum_S19_bc15__testmultiplegenomes.RAST.CDS.3768

147. Lysophospholipase L2 (2-acylglycerophosphoglycerol, n-C14:0)
   2-Acyl-sn-glycero-3-phosphoglycerol (n-C14:0) + H2O -> Glycerophosphoglycerol + H+ + tetradecanoate (n-C14:0)  (cytosol)
   Genes: Photobacterium_phosphoreum_S19_bc15__testmultiplegenomes.RAST.CDS.3768 or Photobacterium_phosphoreum_S19_bc15__testmultiplegenomes.RAST.CDS.429 or Photobacterium_phosphoreum_S19_bc15__testmultiplegenomes.RAST.CDS.3767

148. Lysophospholipase L2 (2-acylglycerophosphoglycerol, n-C14:1)
   2-Acyl-sn-glycero-3-phosphoglycerol (n-C14:1) + H2O -> Glycerophosphoglycerol + H+ + tetradecenoate (n-C14:1)  (cytosol)
   Genes: Photobacterium_phosphoreum_S19_bc15__testmultiplegenomes.RAST.CDS.3768 or Photobacterium_phosphoreum_S19_bc15__testmultiplegenomes.RAST.CDS.429 or Photobacterium_phosphoreum_S19_bc15__testmultiplegenomes.RAST.CDS.3767

149. Lysophospholipase L2 (2-acylglycerophosphoglycerol, n-C16:0)
   2-Acyl-sn-glycero-3-phosphoglycerol (n-C16:0) + H2O -> Glycerophosphoglycerol + H+ + Hexadecanoate (n-C16:0)  (cytosol)
   Genes: Photobacterium_phosphoreum_S19_bc15__testmultiplegenomes.RAST.CDS.429 or Photobacterium_phosphoreum_S19_bc15__testmultiplegenomes.RAST.CDS.3768 or Photobacterium_phosphoreum_S19_bc15__testmultiplegenomes.RAST.CDS.3767

150. Lysophospholipase L2 (2-acylglycerophosphoglycerol, n-C16:1)
   2-Acyl-sn-glycero-3-phosphoglycerol (n-C16:1) + H2O -> Glycerophosphoglycerol + H+ + Hexadecenoate (n-C16:1)  (cytosol)
   Genes: Photobacterium_phosphoreum_S19_bc15__testmultiplegenomes.RAST.CDS.429 or Photobacterium_phosphoreum_S19_bc15__testmultiplegenomes.RAST.CDS.3768 or Photobacterium_phosphoreum_S19_bc15__testmultiplegenomes.RAST.CDS.3767

151. Lysophospholipase L2 (2-acylglycerophosphoglycerol, n-C18:0)
   2-Acyl-sn-glycero-3-phosphoglycerol (n-C18:0) + H2O -> Glycerophosphoglycerol + H+ + octadecanoate (n-C18:0)  (cytosol)
   Genes: Photobacterium_phosphoreum_S19_bc15__testmultiplegenomes.RAST.CDS.429 or Photobacterium_phosphoreum_S19_bc15__testmultiplegenomes.RAST.CDS.3768 or Photobacterium_phosphoreum_S19_bc15__testmultiplegenomes.RAST.CDS.3767

152. Lysophospholipase L2 (2-acylglycerophosphoglycerol, n-C18:1)
   2-Acyl-sn-glycero-3-phosphoglycerol (n-C18:1) + H2O -> Glycerophosphoglycerol + H+ + octadecenoate (n-C18:1)  (cytosol)
   Genes: Photobacterium_phosphoreum_S19_bc15__testmultiplegenomes.RAST.CDS.3767 or Photobacterium_phosphoreum_S19_bc15__testmultiplegenomes.RAST.CDS.429 or Photobacterium_phosphoreum_S19_bc15__testmultiplegenomes.RAST.CDS.3768

153. Malonyl-ACP synthase
   Acetoacetyl-ACP + CO2 + CoA -> Acetyl-CoA + H+ + Malonyl-[acyl-carrier protein]  (cytosol)
   Genes: Photobacterium_phosphoreum_S19_bc15__testmultiplegenomes.RAST.CDS.1333

Subsystem: Glycerophospholipid metabolism